Citric Acid Cycle in Lentibacillus persicus DSM 22530
Subsystem of EMBL GEMs Lentibacillus persicus DSM 22530, a genome-scale metabolic model of Lentibacillus persicus DSM 22530. It holds 14 reactions and 17 genes.
The model file names no subsystems; reactions are grouped by the subsystem or pathway that their identifiers have in BiGG, VMH, KEGG or MetaCyc, so a group may be only a fragment of its pathway.

1. Oxoglutarate dehydrogenase (dihydrolipoamide S-succinyltransferase), EC 2.3.1.61
   CoA + S Succinyldihydrolipoamide -> Succinyl-CoA + Dihydrolipoamide  (cytosol)
   Genes: WP_090085890.1

2. Succinyl-CoA synthetase (ADP-forming), EC 6.2.1.5
   ATP + CoA + Succinate <-> ADP + Phosphate + Succinyl-CoA  (cytosol)
   Genes: WP_090083553.1 and WP_090083555.1

3. Fumarase, EC 4.2.1.2
   Fumarate + H2O <-> L-Malate  (cytosol)
   Genes: WP_090079728.1

4. Malate dehydrogenase, EC 1.1.1.37
   L-Malate + NAD+ <-> H+ + NADH + Oxaloacetate  (cytosol)
   Genes: WP_090087093.1

5. Citrate synthase, EC 2.3.3.3
   Acetyl-CoA + H2O + Oxaloacetate -> Citrate + CoA + H+  (cytosol)
   Genes: WP_090081810.1

6. Aconitase, EC 4.2.1.3
   Citrate <-> Isocitrate  (cytosol)
   Genes: WP_090083299.1

7. Aconitase (half-reaction B, Isocitrate hydro-lyase), EC 4.2.1.3
   Cis-Aconitate + H2O <-> Isocitrate  (cytosol)
   Genes: WP_090080544.1

8. Isocitrate dehydrogenase (NADP), EC 1.1.1.42
   Isocitrate + NADP+ <-> 2-Oxoglutarate + CO2 + NADPH  (cytosol)
   Genes: WP_090081807.1

9. 2-Oxogluterate dehydrogenase, EC 2.3.1.61
   2-Oxoglutarate + CoA + NAD+ -> CO2 + NADH + Succinyl-CoA  (cytosol)
   Genes: WP_090083856.1 and WP_090085172.1 and WP_090085174.1

10. 2 oxoglutarate decarboxylase, EC 4.1.1.71
   2-Oxoglutarate + H+ -> CO2 + Succinic semialdehyde  (cytosol)
   Genes: WP_090085046.1

11. Aconitase (half-reaction A, Citrate hydro-lyase), EC 4.2.1.3
   Citrate <-> Cis-Aconitate + H2O  (cytosol)
   Genes: WP_090080544.1

12. Malate dehydrogenase (ubiquinone 8 as acceptor)
   L-Malate + Ubiquinone-8 -> Oxaloacetate + Ubiquinol-8  (cytosol)
   Genes: WP_090082724.1

13. Malate dehydrogenase (menaquinone 8 as acceptor)
   L-Malate + Menaquinone 8 -> Menaquinol 8 + Oxaloacetate  (cytosol)
   Genes: WP_090082724.1

14. Succinate dehydrogenase, EC 1.3.5.1
   FADH2 + Fumarate -> FAD + Succinate  (cytosol)
   Genes: WP_090081630.1 and WP_090081633.1 and WP_090081636.1